MapMan bin: Lipid metabolism > fatty acid biosynthesis > acetyl-CoA generation > plastidial pyruvate dehydrogenase complex
Species: Brachypodium distachyon
Database: MapMan bin assignment (PLAZA 5.0)
Identifier: 5.1.2.2
Parent bin: Lipid metabolism > fatty acid biosynthesis > acetyl-CoA generation
Child terms with annotated genes: Lipid metabolism > fatty acid biosynthesis > acetyl-CoA generation > plastidial pyruvate dehydrogenase complex > E1 pyruvate dehydrogenase subcomplex (3); Lipid metabolism > fatty acid biosynthesis > acetyl-CoA generation > plastidial pyruvate dehydrogenase complex > dihydrolipoamide acetyltransferase component E2 (3); Lipid metabolism > fatty acid biosynthesis > acetyl-CoA generation > plastidial pyruvate dehydrogenase complex > dihydrolipoamide dehydrogenase component E3 (2)

Lipid metabolism > fatty acid biosynthesis > acetyl-CoA generation > plastidial pyruvate dehydrogenase complex > E1 pyruvate dehydrogenase subcomplex (3):
LOC100835788 LOC100827441 LOC100843225

Lipid metabolism > fatty acid biosynthesis > acetyl-CoA generation > plastidial pyruvate dehydrogenase complex > dihydrolipoamide acetyltransferase component E2 (3):
LOC100825328, LOC100830979, LOC100846462

Lipid metabolism > fatty acid biosynthesis > acetyl-CoA generation > plastidial pyruvate dehydrogenase complex > dihydrolipoamide dehydrogenase component E3 (2):
- LOC100826755 (dihydrolipoyl dehydrogenase 1, chloroplastic)
- LOC100837564 (dihydrolipoyl dehydrogenase 2, chloroplastic)
